MapMan bin: Phytohormone action > ethylene > perception and signal transduction > EIN2-stabilizing factor (MHZ3)
Species: Olea europaea
Database: MapMan bin assignment (PLAZA 5.0)
Identifier: 11.5.2.7
Parent bin: Phytohormone action > ethylene > perception and signal transduction

Genes assigned to this bin (2):
- Oeu052497.1
- Oeu016389.1
